One subsystem of AGORA2 Bacteroides thetaiotaomicron ERR2221264, a genome-scale metabolic model of Bacteroides thetaiotaomicron ERR2221264, version 2.01: 12 reactions and 13 genes.

1. adenylsuccinate lyase, EC 4.3.2.2
   N6-(1,2-Dicarboxyethyl)-AMP <-> AMP + Fumarate  (cytosol)
   Genes: ERR2221264.contigs.RAST.CDS.4130

2. adenylosuccinate lyase, EC 4.3.2.2
   (S)-2-[5-Amino-1-(5-phospho-D-ribosyl)imidazole-4-carboxamido]succinate <-> 5-Amino-1-(5-Phospho-D-ribosyl)imidazole-4-carboxamide + Fumarate  (cytosol)
   Genes: ERR2221264.contigs.RAST.CDS.4130

3. Phosphoribosylaminoimidazolecarboxamide Formyltransferase, EC 2.1.2.3
   10-Formyltetrahydrofolate + 5-Amino-1-(5-Phospho-D-ribosyl)imidazole-4-carboxamide <-> 5-Formamido-1-(5-phospho-D-ribosyl)imidazole-4-carboxamide + 5,6,7,8-Tetrahydrofolate  (cytosol)
   Genes: (ERR2221264.contigs.RAST.CDS.827 or ERR2221264.contigs.RAST.CDS.2231) and (ERR2221264.contigs.RAST.CDS.827 or ERR2221264.contigs.RAST.CDS.2231)

4. IMP Cyclohydrolase, EC 2.1.2.3, 3.5.4.10
   H2O + IMP <-> 5-Formamido-1-(5-phospho-D-ribosyl)imidazole-4-carboxamide  (cytosol)
   Genes: (ERR2221264.contigs.RAST.CDS.827 or ERR2221264.contigs.RAST.CDS.2231) and (ERR2221264.contigs.RAST.CDS.827 or ERR2221264.contigs.RAST.CDS.2231)

5. Glutamine Phosphoribosyldiphosphate Amidotransferase, EC 2.4.2.14
   L-glutamine + H2O + 5-Phospho-alpha-D-ribose 1-diphosphate -> L-glutamate + Diphosphate + 5-Phospho-beta-D-ribosylamine  (cytosol)
   Genes: ERR2221264.contigs.RAST.CDS.3389 or ERR2221264.contigs.RAST.CDS.2269

6. phosphoribosylglycinamide synthetase, EC 6.3.4.13
   ATP + Glycine + 5-Phospho-beta-D-ribosylamine -> ADP + N1-(5-Phospho-D-ribosyl)glycinamide + H+ + phosphate  (cytosol)
   Genes: ERR2221264.contigs.RAST.CDS.2568

7. phosphoribosylglycinamide formyltransferase, irreversible, EC 2.1.2.2
   10-Formyltetrahydrofolate + N1-(5-Phospho-D-ribosyl)glycinamide -> N2-Formyl-N1-(5-phospho-D-ribosyl)glycinamide + H+ + 5,6,7,8-Tetrahydrofolate  (cytosol)
   Genes: ERR2221264.contigs.RAST.CDS.3744 or ERR2221264.contigs.RAST.CDS.2695

8. Phosphoribosylformylglycinamidine Synthase, EC 6.3.5.3
   ATP + N2-Formyl-N1-(5-phospho-D-ribosyl)glycinamide + L-glutamine + H2O -> ADP + 2-(Formamido)-N1-(5-phospho-D-ribosyl)acetamidine + L-glutamate + H+ + phosphate  (cytosol)
   Genes: ERR2221264.contigs.RAST.CDS.1900 and unknown gene and ERR2221264.contigs.RAST.CDS.1900

9. phosphoribosylaminoimidazole synthase, EC 6.3.3.1
   ATP + 2-(Formamido)-N1-(5-phospho-D-ribosyl)acetamidine -> ADP + 5-amino-1-(5-phospho-D-ribosyl)imidazole + 2 H+ + phosphate  (cytosol)
   Genes: ERR2221264.contigs.RAST.CDS.5149

10. Phosphoribosylaminoimidazole carboxylase, EC 4.1.1.21
   5-amino-1-(5-phospho-D-ribosyl)imidazole + ATP + Bicarbonate -> 5-amino-1-(5-phospho-D-ribosyl)imidazole-4-carboxylate + ADP + H+ + phosphate  (cytosol)
   Genes: unknown gene and ERR2221264.contigs.RAST.CDS.1195

11. phosphoribosylaminoimidazolesuccinocarboxamide synthase, EC 6.3.2.6
   5-amino-1-(5-phospho-D-ribosyl)imidazole-4-carboxylate + L-aspartate + ATP -> (S)-2-[5-Amino-1-(5-phospho-D-ribosyl)imidazole-4-carboxamido]succinate + ADP + H+ + phosphate  (cytosol)
   Genes: ERR2221264.contigs.RAST.CDS.5156

12. GAR transformylase-T, EC 2.1.2.-
   ATP + Formate + N1-(5-Phospho-D-ribosyl)glycinamide -> ADP + N2-Formyl-N1-(5-phospho-D-ribosyl)glycinamide + H+ + phosphate  (cytosol)
   Genes: ERR2221264.contigs.RAST.CDS.5413

Genes: ERR2221264.contigs.RAST.CDS.4130, ERR2221264.contigs.RAST.CDS.827, ERR2221264.contigs.RAST.CDS.2231, ERR2221264.contigs.RAST.CDS.1195, ERR2221264.contigs.RAST.CDS.3744, ERR2221264.contigs.RAST.CDS.2695, ERR2221264.contigs.RAST.CDS.5413, ERR2221264.contigs.RAST.CDS.3389, ERR2221264.contigs.RAST.CDS.2269, ERR2221264.contigs.RAST.CDS.2568, ERR2221264.contigs.RAST.CDS.5149, ERR2221264.contigs.RAST.CDS.5156, ERR2221264.contigs.RAST.CDS.1900

Subsystem: Purine synthesis